Organism: Lentzea flaviverrucosa. Proteins placed by automatic annotation (unreviewed entries).

Sub-pathway: D-ribose 5-phosphate from beta-D-ribopyranose
Step 2 of 2: ribokinase (EC 2.7.1.15). Genes: rbsK (SAMN05216195_11828, A0A1H9XU61)
  D-ribose + ATP = D-ribose 5-phosphate + ADP + H(+) [RHEA:13697]

Pathway: D-ribose degradation (carbohydrate metabolism) in Lentzea flaviverrucosa.
